Benzoate degradation - Spongiibacter sp. IMCC21906
KEGG pathway spoi00362
Organism: Spongiibacter sp. IMCC21906 (Prokaryotes > Bacteria > other Gammaproteobacteria > Spongiibacter)
The steps and any description are KEGG's general ones. This genome's genes are matched to them by orthology.
Class: Metabolism > Xenobiotics biodegradation and metabolism

Benzoate degradation, cyclohexanecarboxylic acid =>pimeloyl-CoA (module M00540, partly present):
1. Cyclohexane-1-carboxylate => Cyclohexane-1-carbonyl-CoA. Reaction R05620. No gene is listed for this step.
2. Cyclohexane-1-carbonyl-CoA => Cyclohex-1-ene-1-carbonyl-CoA. Cyclohexane-1-carbonyl-CoA + Acceptor <=> Cyclohex-1-ene-1-carbonyl-CoA + Reduced acceptor (R05619, EC 1.3.-.-). Catalysed by cyclohexanecarboxyl-CoA dehydrogenase: IMCC21906_00554.
3. Cyclohex-1-ene-1-carbonyl-CoA => 2-Hydroxycyclohexane-1-carbonyl-CoA. Reaction R05600. No gene is listed for this step.
4. 2-Hydroxycyclohexane-1-carbonyl-CoA => 2-Oxocyclohexane-1-carbonyl-CoA. 2-Hydroxycyclohexane-1-carbonyl-CoA + NAD+ <=> 2-Oxocyclohexane-1-carbonyl-CoA + NADH + H+ (R05582, EC 1.1.1.-). Catalysed by 2-hydroxycyclohexanecarboxyl-CoA dehydrogenase: IMCC21906_01393, IMCC21906_00677.
5. 2-Oxocyclohexane-1-carbonyl-CoA => Pimeloyl-CoA. 2-Oxocyclohexane-1-carbonyl-CoA + H2O <=> Pimeloyl-CoA (R05592, EC 3.1.2.-). Catalysed by 2-ketocyclohexanecarboxyl-CoA hydrolase: IMCC21906_01394.

Further reactions:
- Benzoyl-CoA => Cyclohexa-1,5-diene-1-carbonyl-CoA. Benzoyl-CoA + Reduced ferredoxin + 2 ATP + 2 H2O <=> Cyclohexa-1,5-diene-1-carbonyl-CoA + Oxidized ferredoxin + 2 Orthophosphate + 2 ADP (R02451, EC 1.3.7.8). Catalysed by benzoyl-CoA reductase subunit C: IMCC21906_00683, IMCC21906_02698; benzoyl-CoA reductase subunit B: IMCC21906_00682, IMCC21906_02701.
- Cyclohexane-1-carboxylate => trans-4-Hydroxycyclohexanecarboxylate. Cyclohexane-1-carboxylate + 2 Reduced ferredoxin + Oxygen + 2 H+ <=> trans-4-Hydroxycyclohexanecarboxylate + 2 Oxidized ferredoxin + H2O (R13327, EC 1.14.15.40). Catalysed by 3-phenylpropionate/trans-cinnamate dioxygenase ferredoxin reductase component: IMCC21906_01684; ferredoxin, 2Fe-2S: IMCC21906_01683, IMCC21906_00975, IMCC21906_00979, IMCC21906_02561.
- 2-Hydroxymuconate semialdehyde => 2-Hydroxy-2,4-pentadienoate. 2-Hydroxy-2,4-pentadienoate + Formate <=> 2-Hydroxymuconate semialdehyde + H2O (R02604, EC 3.7.1.9). Catalysed by 2-hydroxymuconate-semialdehyde hydrolase: IMCC21906_00397, IMCC21906_02716.
- 2-Hydroxy-2,4-pentadienoate => 4-Hydroxy-2-oxopentanoate. 2-Hydroxy-2,4-pentadienoate + H2O <=> 4-Hydroxy-2-oxopentanoate (R02601, EC 4.2.1.80). Catalysed by 2-oxopent-4-enoate/cis-2-oxohex-4-enoate hydratase: IMCC21906_00389, IMCC21906_02710.
- 4-Hydroxy-2-oxopentanoate => Acetaldehyde + Pyruvate. Acetaldehyde + Pyruvate <=> 4-Hydroxy-2-oxopentanoate (R00750, EC 4.1.3.39). Catalysed by 4-hydroxy-2-oxovalerate/4-hydroxy-2-oxohexanoate aldolase: IMCC21906_00395, IMCC21906_02714.
- Acetaldehyde <=> Acetyl-CoA. Acetaldehyde + CoA + NAD+ <=> Acetyl-CoA + NADH + H+ (R00228, EC 1.2.1.10). Catalysed by acetaldehyde/propanal dehydrogenase: IMCC21906_00396, IMCC21906_02715.
- 3-Oxoadipyl-CoA => Succinyl-CoA + Acetyl-CoA. Succinyl-CoA + Acetyl-CoA <=> CoA + 3-Oxoadipyl-CoA (R00829, EC 2.3.1.16). Catalysed by acetyl-CoA acyltransferase: IMCC21906_02145, IMCC21906_01420.
- 4-Hydroxybenzoyl-CoA => 4-Hydroxybenzoate. 4-Hydroxybenzoyl-CoA + H2O <=> 4-Hydroxybenzoate + CoA (R01301, EC 3.1.2.23). Catalysed by 4-hydroxybenzoyl-CoA thioesterase: IMCC21906_02758.
- 3-Hydroxypimeloyl-CoA => 3-Oxopimeloyl-CoA. 3-Hydroxypimeloyl-CoA + NAD+ <=> 3-Oxopimeloyl-CoA + NADH + H+ (R05305, EC 1.1.1.35). Catalysed by 3-hydroxyacyl-CoA dehydrogenase / enoyl-CoA hydratase / 3-hydroxybutyryl-CoA epimerase: IMCC21906_01386; 3-hydroxyacyl-CoA dehydrogenase / enoyl-CoA hydratase / 3-hydroxybutyryl-CoA epimerase / enoyl-CoA isomerase: IMCC21906_02146.
- 3-Oxopimeloyl-CoA => Glutaryl-CoA. 3-Oxopimeloyl-CoA + CoA <=> Glutaryl-CoA + Acetyl-CoA (R05586, EC 2.3.1.16). Catalysed by acetyl-CoA acyltransferase: IMCC21906_02145, IMCC21906_01420.
- Crotonoyl-CoA => (S)-3-Hydroxybutanoyl-CoA. (S)-3-Hydroxybutanoyl-CoA <=> Crotonoyl-CoA + H2O (R03026, EC 4.2.1.17). Catalysed by 3-hydroxyacyl-CoA dehydrogenase / enoyl-CoA hydratase / 3-hydroxybutyryl-CoA epimerase: IMCC21906_01386; 3-hydroxyacyl-CoA dehydrogenase / enoyl-CoA hydratase / 3-hydroxybutyryl-CoA epimerase / enoyl-CoA isomerase: IMCC21906_02146.
- Acetoacetyl-CoA => Acetyl-CoA. 2 Acetyl-CoA <=> CoA + Acetoacetyl-CoA (R00238, EC 2.3.1.16, 2.3.1.9). Catalysed by acetyl-CoA C-acetyltransferase: IMCC21906_01560, IMCC21906_01379, IMCC21906_02723, IMCC21906_02729, IMCC21906_01015; acetyl-CoA acyltransferase: IMCC21906_02145, IMCC21906_01420.
- 2,3-Dihydroxybenzoate => 3-Carboxy-2-hydroxymuconate semialdehyde. 2,3-Dihydroxybenzoate + Oxygen <=> 3-Carboxy-2-hydroxymuconate semialdehyde (R01507, EC 1.13.11.14). Catalysed by 2,3-dihydroxy-p-cumate/2,3-dihydroxybenzoate 3,4-dioxygenase: IMCC21906_02719.
- 3-Carboxy-2-hydroxymuconate semialdehyde => 2-Hydroxymuconate semialdehyde. 2-Hydroxymuconate semialdehyde + CO2 <=> 3-Carboxy-2-hydroxymuconate semialdehyde (R02763, EC 4.1.1.-). Catalysed by HCOMODA/2-hydroxy-3-carboxy-muconic semialdehyde decarboxylase: IMCC21906_02713.
- Benzoate => (1R,6S)-1,6-Dihydroxycyclohexa-2,4-diene-1-carboxylate. Benzoate + NADH + H+ + Oxygen <=> (1R,6S)-1,6-Dihydroxycyclohexa-2,4-diene-1-carboxylate + NAD+ (R05621, EC 1.14.12.10). Catalysed by benzoate/toluate 1,2-dioxygenase subunit alpha: IMCC21906_00399; benzoate/toluate 1,2-dioxygenase subunit beta: IMCC21906_00398.
- Benzoate => (1R,6S)-1,6-Dihydroxycyclohexa-2,4-diene-1-carboxylate. Benzoate + NADPH + H+ + Oxygen <=> (1R,6S)-1,6-Dihydroxycyclohexa-2,4-diene-1-carboxylate + NADP+ (R05622, EC 1.14.12.10). Catalysed by benzoate/toluate 1,2-dioxygenase subunit alpha: IMCC21906_00399; benzoate/toluate 1,2-dioxygenase subunit beta: IMCC21906_00398.
